RNA biosynthesis > RNA polymerase I-dependent transcription > TFIf basal transcription factor heterodimer > large subunit NRPA13
Zea mays, MapMan bin assignment (MapMan store resource 537)

Identifier: 15.2.5.2
Parent bin: RNA biosynthesis > RNA polymerase I-dependent transcription > TFIf basal transcription factor heterodimer

Genes assigned to this bin (1):
- LOC100284469 (uncharacterized LOC100284469)
